Histidine metabolism in unclassified Prevotella (metagenomic species pangenome msp_1824)
Subsystem of Gut microbiome atlas model msp_1824, a genome-scale metabolic model of unclassified Prevotella (metagenomic species pangenome msp_1824). It holds 10 reactions.
The model file names no subsystems; reactions are grouped by the subsystem or pathway that their identifiers have in BiGG, VMH, KEGG or MetaCyc, so a group may be only a fragment of its pathway.

1. 1-(5-Phospho-D-ribosyl)-ATP:pyrophosphate phosphoribosyl-transferase, EC 2.4.2.17
   ATP + PRPP => PPi + Phosphoribosyl-ATP  (cytosol)

2. Phosphoribosyl-ATP pyrophosphohydrolase, EC 3.6.1.31
   H2O + Phosphoribosyl-ATP => PPi + Phosphoribosyl-AMP  (cytosol)

3. 1-(5-phospho-D-ribosyl)-AMP 1,6-hydrolase, EC 3.5.4.19
   H2O + Phosphoribosyl-AMP <=> phosphoribosylformiminoaicar-phosphate  (cytosol)

4. N-(5'-Phospho-D-ribosylformimino)-5-amino-1-, EC 5.3.1.16
   phosphoribosylformiminoaicar-phosphate <=> phosphoribulosylformimino-AICAR-phosphate  (cytosol)

5. Imidazole-glycerol-3-phosphate synthase, EC 2.4.2.-, 4.1.3.-, 4.3.2.10
   L-Glutamine + phosphoribulosylformimino-AICAR-phosphate => L-Glutamate + H+ + D-erythro-imidazol-glycerol-phosphate + AICAR  (cytosol)

6. 5-Amino-2-oxopentanoate:2-oxoglutarate aminotransferase, EC 2.6.1.9
   2-Oxoglutarate + L-histidinol-phosphate <=> L-Glutamate + imidazole acetol-phosphate  (cytosol)

7. D-erythro-1-(Imidazol-4-yl)glycerol 3-phosphate hydro-lyase, EC 4.2.1.19
   D-erythro-imidazol-glycerol-phosphate => H2O + imidazole acetol-phosphate  (cytosol)

8. L-Histidine ammonia-lyase, EC 4.3.1.3
   L-Histidine <=> NH3 + Urocanate  (cytosol)

9. 4-imidazolone-5-propanoate amidohydrolase, EC 3.5.2.7
   H2O + 4-Imidazolone-5-propanoate => N-Formimino-L-glutamate  (cytosol)

10. L-Histidinol-phosphate phosphohydrolase, EC 3.1.3.15
   H2O + L-histidinol-phosphate => Phosphate + H+ + L-Histidinol  (cytosol)